1-deoxy-D-xylulose 5-phosphate biosynthesis in Campylobacter aviculae

Class: Metabolic intermediate biosynthesis. Proteins placed by automatic annotation (unreviewed entries).

Sub-pathway: 1-deoxy-D-xylulose 5-phosphate from D-glyceraldehyde 3-phosphate and pyruvate
Step 1 of 1: 1-deoxy-D-xylulose-5-phosphate synthase (EC 2.2.1.7). Genes: dxs (CQA76_02860, A0A4U7BVS7)
  D-glyceraldehyde 3-phosphate + pyruvate + H(+) = 1-deoxy-D-xylulose 5-phosphate + CO2 [RHEA:12605]
